Regulon: Lus10012056.g targets
Species: Linum usitatissimum
Database: PlantRegMap

Targets with a motif in a conserved element (81):
Lus10011837.g, Lus10030131.g, Lus10016284.g, Lus10009930.g, Lus10023033.g, Lus10017600.g, Lus10007108.g, Lus10004344.g, Lus10015106.g, Lus10024843.g, Lus10004938.g, Lus10037726.g, Lus10026466.g, Lus10023651.g, Lus10012818.g, Lus10023399.g, Lus10041735.g, Lus10038368.g, Lus10005161.g, Lus10033324.g, Lus10014596.g, Lus10005200.g, Lus10035338.g, Lus10016856.g, Lus10023930.g,
Lus10006958.g, Lus10030900.g, Lus10025469.g, Lus10018756.g, Lus10009951.g, Lus10032064.g, Lus10036229.g, Lus10031455.g, Lus10024284.g, Lus10011508.g, Lus10018542.g, Lus10001705.g, Lus10007958.g, Lus10016090.g, Lus10019316.g, Lus10022243.g, Lus10023153.g, Lus10034805.g, Lus10025015.g, Lus10032249.g, Lus10026348.g, Lus10015773.g, Lus10026510.g, Lus10028639.g, Lus10010429.g,
Lus10004951.g, Lus10036173.g, Lus10004327.g, Lus10038858.g, Lus10024612.g, Lus10028210.g, Lus10026702.g, Lus10029243.g, Lus10014428.g, Lus10036787.g, Lus10025604.g, Lus10021661.g, Lus10023120.g, Lus10022770.g, Lus10000637.g, Lus10031568.g, Lus10012032.g, Lus10043074.g, Lus10010929.g, Lus10037032.g, Lus10031146.g, Lus10035812.g, Lus10012113.g, Lus10003641.g, Lus10004385.g,
Lus10016635.g, Lus10038063.g, Lus10020746.g, Lus10039217.g, Lus10029996.g, Lus10014976.g
